# Glutathione metabolism - Thunnus thynnus (Atlantic bluefin tuna)
KEGG pathway tty00480
Organism: Thunnus thynnus (Atlantic bluefin tuna) (Eukaryotes > Animals > Fishes > other Teleostei)
Genes are placed on KEGG's reference pathway by orthology. The organism may not use every step.
Class: Metabolism > Metabolism of other amino acids

## Reactions
* L-Glutamate => gamma-L-Glutamyl-L-cysteine. ATP + L-Glutamate + L-Cysteine <=> ADP + Orthophosphate + gamma-L-Glutamyl-L-cysteine (R00894, EC 6.3.2.2). Catalysed by glutamate---cysteine ligase catalytic subunit: gclc (137196939); glutamate---cysteine ligase regulatory subunit: gclm (137187824).
* gamma-L-Glutamyl-L-cysteine => L-Cysteine + 5-Oxoproline. gamma-L-Glutamyl-L-cysteine <=> 5-Oxoproline + L-Cysteine (R02743, EC 4.3.2.9). Catalysed by gamma-glutamylcyclotransferase: ggctb (137190631), ggcta (137199014).
* 5-Oxoproline => L-Glutamate. ATP + 5-Oxoproline + 2 H2O <=> ADP + Orthophosphate + L-Glutamate (R00251, EC 3.5.2.9). Catalysed by 5-oxoprolinase (ATP-hydrolysing): oplah (137173553).
* NADPH + Glutathione disulfide => NADP+ + Glutathione. 2 Glutathione + NADP+ <=> Glutathione disulfide + NADPH + H+ (R00115, EC 1.8.1.7). Catalysed by glutathione reductase (NADPH): gsr (137189730).
* Glutathione => Glutathione disulfide. Hydrogen peroxide + 2 Glutathione <=> Glutathione disulfide + 2 H2O (R00274, EC 1.11.1.9). Catalysed by glutathione peroxidase: gpx9 (137172530), gpx1a (137181422), gpx1b (137181600), gpx7 (137187410), gpx2 (137199965), gpx8 (137200398).
* Glutathione => Cys-Gly + L-Glutamate. Glutathione + H2O <=> Cys-Gly + L-Glutamate (R00494, EC 3.4.19.13). Catalysed by gamma-glutamyltranspeptidase / glutathione hydrolase / leukotriene-C4 hydrolase: ggt5b (137170813), ggt1b (137171131), ggt5a (137192820), ggt1a (137192865).
* Cys-Gly => Glycine + L-Cysteine. Cys-Gly + H2O <=> L-Cysteine + Glycine (R00899, EC 3.4.11.1, 3.4.11.2). Catalysed by leucyl aminopeptidase: zgc:152830 (137199627); aminopeptidase N: 137182473, 137182474, 137186680, 137186692; cytosol aminopeptidase: lap3 (137179935).
* Glutathione + L-Amino acid => (5-L-Glutamyl)-L-amino acid + Cys-Gly. Glutathione + L-Amino acid <=> Cys-Gly + (5-L-Glutamyl)-L-amino acid (R01262, EC 2.3.2.2). Catalysed by gamma-glutamyltranspeptidase / glutathione hydrolase / leukotriene-C4 hydrolase: ggt5b, ggt1b, ggt5a, ggt1a.
* (5-L-Glutamyl)-L-amino acid <=> 5-Oxoproline + L-Amino acid (R03749, EC 4.3.2.9). Catalysed by gamma-glutamylcyclotransferase: ggctb, ggcta.
* Glutathione => Glutathione disulfide. Insulin + 2 Glutathione <=> Reduced insulin + Glutathione disulfide (R02824, EC 1.8.4.2). Catalysed by protein-disulfide reductase (glutathione): txndc12 (137194504).
* RX + Glutathione => R-S-Glutathione. RX + Glutathione <=> Halide + R-S-Glutathione (R03522, EC 2.5.1.18). Catalysed by glutathione S-transferase kappa 1: 137191266; glutathione transferase: lancl1 (137176876).
* R-S-Glutathione => R-S-Cysteinylglycine + L-Glutamate. R-S-Glutathione + H2O <=> R-S-Cysteinylglycine + L-Glutamate (R03916, EC 2.3.2.2). Catalysed by gamma-glutamyltranspeptidase / glutathione hydrolase / leukotriene-C4 hydrolase: ggt5b, ggt1b, ggt5a, ggt1a.
* R-S-Cysteinylglycine => S-Substituted L-cysteine + Glycine. R-S-Cysteinylglycine + H2O <=> S-Substituted L-cysteine + Glycine (R04951, EC 3.4.11.1, 3.4.11.2). Catalysed by leucyl aminopeptidase: zgc:152830; aminopeptidase N: 137182473, 137182474, 137186680, 137186692; cytosol aminopeptidase: lap3.
* Glutathione => Glutathione disulfide. Protein dithiol + Glutathione disulfide <=> Protein disulfide + 2 Glutathione (R03915, EC 1.8.4.2). Catalysed by protein-disulfide reductase (glutathione): txndc12.
* Glutathione <=> Cys-Gly + 5-Oxoproline (R11861, EC 4.3.2.7). Catalysed by glutathione-specific gamma-glutamylcyclotransferase: chac1 (137168980), chac2 (137171967), 137199954.
* Glutathione => Glutathione disulfide. 2 Glutathione + ROOH <=> Glutathione disulfide + H2O + ROH (R12578, EC 1.11.1.27). Catalysed by peroxiredoxin 6: prdx6 (137188076), 137193827.
* Spermidine => Spermine. S-Adenosylmethioninamine + Spermidine <=> 5'-Methylthioadenosine + Spermine (R02869, EC 2.5.1.22). Catalysed by spermine synthase: sms (137195552).
* NADP+ => NADPH. Isocitrate + NADP+ <=> 2-Oxoglutarate + CO2 + NADPH + H+ (R00267, EC 1.1.1.42). Catalysed by isocitrate dehydrogenase: idh2 (137183020), 137185438, idh1 (137193012).
* NADP+ => NADPH. 6-Phospho-D-gluconate + NADP+ <=> D-Ribulose 5-phosphate + CO2 + NADPH + H+ (R01528, EC 1.1.1.44). Catalysed by 6-phosphogluconate dehydrogenase: pgd (137184352).
* L-Ornithine => Putrescine. L-Ornithine <=> Putrescine + CO2 (R00670, EC 4.1.1.17). Catalysed by ornithine decarboxylase: 137199525.
* Putrescine => Spermidine. S-Adenosylmethioninamine + Putrescine <=> 5'-Methylthioadenosine + Spermidine (R01920, EC 2.5.1.16). Catalysed by spermidine synthase: srm (137184346).
* Cadaverine => Aminopropylcadaverine. S-Adenosylmethioninamine + Cadaverine <=> 5'-Methylthioadenosine + Aminopropylcadaverine (R08359, EC 2.5.1.16). Catalysed by spermidine synthase: srm.
